Butanoate metabolism - Brucella sp. 2002734562
KEGG pathway bru00650
Organism: Brucella sp. 2002734562 (Prokaryotes > Bacteria > Alphaproteobacteria > Brucella)
The steps and any description are KEGG's general ones. This genome's genes are matched to them by orthology.
Class: Metabolism > Carbohydrate metabolism

## GABA (gamma-Aminobutyrate) shunt (module M00027, partly present)
1) L-Glutamate => 4-Aminobutanoate. Reaction R00261. No gene is listed for this step.
2) 4-Aminobutanoate <=> Succinate semialdehyde. 4-Aminobutanoate + Pyruvate <=> Succinate semialdehyde + L-Alanine (R10178, EC 2.6.1.96). Catalysed by 4-aminobutyrate---pyruvate transaminase: BFS01_00885.
3) Succinate semialdehyde => Succinate. Succinate semialdehyde + NAD+ + H2O <=> Succinate + NADH + H+ (R00713, EC 1.2.1.16). Catalysed by succinate-semialdehyde dehydrogenase / glutarate-semialdehyde dehydrogenase: gabD (BFS01_07905), BFS01_14260, BFS01_15245. Alternatively: Succinate semialdehyde + NADP+ + H2O <=> Succinate + NADPH + H+ (R00714, EC 1.2.1.16, 1.2.1.79). Catalysed by succinate-semialdehyde dehydrogenase / glutarate-semialdehyde dehydrogenase: gabD, BFS01_14260, BFS01_15245.

## Ketone body biosynthesis, acetyl-CoA => acetoacetate/3-hydroxybutyrate/acetone (module M00088, partly present)
1) Acetyl-CoA <=> Acetoacetyl-CoA. 2 Acetyl-CoA <=> CoA + Acetoacetyl-CoA (R00238, EC 2.3.1.9). Catalysed by acetyl-CoA C-acetyltransferase: BFS01_08475, BFS01_12510, BFS01_14120.
2) Acetoacetyl-CoA + Acetyl-CoA => (S)-3-Hydroxy-3-methylglutaryl-CoA. Reaction R01978. No gene is listed for this step.
3) (S)-3-Hydroxy-3-methylglutaryl-CoA => Acetoacetate + Acetyl-CoA. (S)-3-Hydroxy-3-methylglutaryl-CoA <=> Acetyl-CoA + Acetoacetate (R01360, EC 4.1.3.4). Catalysed by hydroxymethylglutaryl-CoA lyase: BFS01_00075.
4) Acetoacetate <=> (R)-3-Hydroxybutanoate. (R)-3-Hydroxybutanoate + NAD+ <=> Acetoacetate + NADH + H+ (R01361, EC 1.1.1.30). Catalysed by 3-hydroxybutyrate dehydrogenase: BFS01_08505.
5) From the product of step 3: Acetoacetate => Acetone. Reaction R01366. No gene is listed for this step.

## Further reactions
* Succinate <=> Fumarate. Quinone + Succinate <=> Hydroquinone + Fumarate (R02164, EC 1.3.5.1). Catalysed by succinate dehydrogenase flavoprotein subunit: BFS01_09070; succinate dehydrogenase iron-sulfur subunit: BFS01_09065; succinate dehydrogenase cytochrome b subunit: BFS01_09080; succinate dehydrogenase membrane anchor subunit: BFS01_09075.
* Pyruvate => (S)-2-Acetolactate. (S)-2-Acetolactate + CO2 <=> 2 Pyruvate (R00226, EC 2.2.1.6). Catalysed by acetolactate synthase I/II/III large subunit: BFS01_06695, BFS01_11785; acetolactate synthase I/III small subunit: BFS01_06690.
* Butanoyl-CoA => Crotonoyl-CoA. Butanoyl-CoA + FAD <=> FADH2 + Crotonoyl-CoA (R01175, EC 1.3.8.1). Catalysed by butyryl-CoA dehydrogenase: BFS01_14125.
* Crotonoyl-CoA <=> (S)-3-Hydroxybutanoyl-CoA. (S)-3-Hydroxybutanoyl-CoA <=> Crotonoyl-CoA + H2O (R03026, EC 4.2.1.150, 4.2.1.17). Catalysed by enoyl-CoA hydratase: BFS01_10410, BFS01_15305; short-chain-enoyl-CoA hydratase: BFS01_09740; 3-hydroxyacyl-CoA dehydrogenase / enoyl-CoA hydratase / 3-hydroxybutyryl-CoA epimerase: BFS01_12515.
* (S)-3-Hydroxybutanoyl-CoA <=> Acetoacetyl-CoA. (S)-3-Hydroxybutanoyl-CoA + NAD+ <=> Acetoacetyl-CoA + NADH + H+ (R01975, EC 1.1.1.35). Catalysed by 3-hydroxyacyl-CoA dehydrogenase / enoyl-CoA hydratase / 3-hydroxybutyryl-CoA epimerase: BFS01_12515.
* (S)-3-Hydroxybutanoyl-CoA <=> Acetoacetyl-CoA. (S)-3-Hydroxybutanoyl-CoA + NADP+ <=> Acetoacetyl-CoA + NADPH + H+ (R01976, EC 1.1.1.157). Catalysed by 3-hydroxybutyryl-CoA dehydrogenase: BFS01_09380, BFS01_11435, BFS01_15300.
* (S)-3-Hydroxybutanoyl-CoA <=> (R)-3-Hydroxybutanoyl-CoA (R03276, EC 5.1.2.3). Catalysed by 3-hydroxyacyl-CoA dehydrogenase / enoyl-CoA hydratase / 3-hydroxybutyryl-CoA epimerase: BFS01_12515.
* Succinyl-CoA <=> Succinate. Succinyl-CoA + Acetate <=> Acetyl-CoA + Succinate (R10343, EC 2.8.3.18). Catalysed by succinyl-CoA:acetate CoA-transferase: BFS01_05130.
